Biotin metabolism in Pantoea vagans (strain C9-1)
Subsystem of Path2Models BMID000000141043, a genome-scale metabolic model of Pantoea vagans (strain C9-1). It holds 18 reactions and 19 genes.
The model assigns no subsystems; reactions are grouped by the KEGG pathway of their KEGG reaction, so a group may be only a fragment of its pathway. Arrows are two-way because the pipeline did not curate directions.

1. Biotinyl-5'-AMP:apo-[carboxylase] ligase (AMP-forming) (MNXR48741_i), EC 6.3.4.10, 6.3.4.11, 6.3.4.15, 6.3.4.9
   H(+) + AMP + Holo-[carboxylase] <=> biotinyl-5'-AMP + Apo-[carboxylase]  (intracellular)
   Genes: Pvag_3453

2. biotin:CoA ligase (AMP-forming) (MNXR934_i), EC 6.2.1.11, 6.3.4.10, 6.3.4.11, 6.3.4.15, 6.3.4.9
   H(+) + ATP + biotin <=> diphosphate(3-) + biotinyl-5'-AMP  (intracellular)
   Genes: Pvag_3453

3. 7,8-Diaminononanoate:carbon-dioxide cyclo-ligase (MNXR1455_i), EC 6.3.3.3
   3 H(+) + dethiobiotin(1-) + ADP + phosphate <=> 7,8-diaminononanoate cation + CO(2) + ATP  (intracellular)
   Genes: Pvag_0592 or Pvag_1384

4. 6-Carboxyhexanoyl-CoA:L-alanine C-carboxyhexanoyltransferase (decarboxylating) (MNXR733_i), EC 2.3.1.47
   H(+) + L-alanine zwitterion + pimeloyl-CoA(5-) <=> 8-amino-7-oxononanoic acid zwitterion + CoA + CO(2)  (intracellular)
   Genes: Pvag_0590

5. S-Adenosyl-L-methionine:8-amino-7-oxononanoate aminotransferase (MNXR700_i), EC 2.6.1.62
   8-amino-7-oxononanoic acid zwitterion + S-adenosyl-L-methionine <=> 7,8-diaminononanoate cation + S-adenosyl-4-methylthio-2-oxobutanoate  (intracellular)
   Genes: Pvag_0588

6. RXN-11484.c (MNXR61376_i), EC 2.3.1.47
   8-amino-7-oxononanoic acid zwitterion + CO(2) + holo-[acyl-carrier protein] <=> Pimelyl-[acyl-carrier protein] + L-alanine zwitterion  (intracellular)
   Genes: Pvag_0590

7. pimelyl-[acyl-carrier protein] methyl ester hydrolase (MNXR9407_i), EC 3.1.1.85
   Pimelyl-[acyl-carrier protein] + methanol <=> Pimelyl-[acyl-carrier protein] methyl ester + H2O  (intracellular)
   Genes: Pvag_2958

8. pimelyl-[acyl-carrier protein]-methyl-ester:NADP+ oxidoreductase (MNXR61374_i), EC 1.3.1.10
   H(+) + NADPH + Enoylpimeloyl-[acp] methyl ester <=> Pimelyl-[acyl-carrier protein] methyl ester + NADP(+)  (intracellular)
   Genes: Pvag_1471

9. 3-hydroxyglutaryl-[acp]-methyl-ester:NADP+ oxidoreductase (MNXR61368_i), EC 1.1.1.100
   H(+) + NADPH + 3-Ketoglutaryl-[acp] methyl ester <=> NADP(+) + 3-Hydroxyglutaryl-[acp] methyl ester  (intracellular)
   Genes: Pvag_0846 or Pvag_0894 or Pvag_3686

10. 3-hydroxyglutaryl-[acp]-methyl-ester hydro-lyase (MNXR61369_i), EC 4.2.1.59
   H2O + Enoylglutaryl-[acp] methyl ester <=> 3-Hydroxyglutaryl-[acp] methyl ester  (intracellular)
   Genes: Pvag_0213

11. glutaryl-[acp]-methyl-ester:NADP+ oxidoreductase (MNXR61370_i), EC 1.3.1.10
   H(+) + NADPH + Enoylglutaryl-[acp] methyl ester <=> NADP(+) + Glutaryl-[acp] methyl ester  (intracellular)
   Genes: Pvag_1471

12. glutaryl-[acp]-methyl-ester:malonyl-[acyl-carrier protein] C-acyltransferase (decarboxylating) (MNXR61371_i), EC 2.3.1.179, 2.3.1.41
   CO(2) + holo-[acyl-carrier protein] + 3-Ketopimeloyl-[acp] methyl ester <=> carboxyacetyl-[acyl-carrier protein] + Glutaryl-[acp] methyl ester  (intracellular)
   Genes: Pvag_0844 or Pvag_2137 or Pvag_0847 or Pvag_0896 or Pvag_pPag10107

13. S-adenosyl-L-methionine:malonyl-CoA O-methyltransferase (MNXR61181_i), EC 2.1.1.197
   H(+) + S-adenosyl-L-homocysteine + Malonyl-[acp] methyl ester <=> S-adenosyl-L-methionine + carboxyacetyl-[acyl-carrier protein]  (intracellular)
   Genes: Pvag_0591

14. dethiobiotin:sulfur sulfurtransferase (MNXR59220_i), EC 2.8.1.6
   2 H(+) + dethiobiotin(1-) + 2 S-adenosyl-L-methionine + 2 e(-) + a sulfur acceptor <=> biotin + 2 5'-deoxyadenosine + 2 L-methionine zwitterion  (intracellular)
   Genes: Pvag_0589

15. Biotin sulfoxide reductase (MNXR26768_i), EC 1.-.-.-
   H2O + biotin + NADP(+) <=> H(+) + biotinate sulfoxide + NADPH  (intracellular)
   Genes: Pvag_3702

16. malonyl-[acyl-carrier protein]-methyl-ester:malonyl-[acyl-carrier protein] C-acyltransferase (MNXR61367_i), EC 2.3.1.179, 2.3.1.41
   CO(2) + holo-[acyl-carrier protein] + 3-Ketoglutaryl-[acp] methyl ester <=> carboxyacetyl-[acyl-carrier protein] + Malonyl-[acp] methyl ester  (intracellular)
   Genes: Pvag_0844 or Pvag_2137 or Pvag_0847 or Pvag_0896 or Pvag_pPag10107

17. 3-hydroxypimeloyl-[acp]-methyl-ester:NADP+ oxidoreductase (MNXR61372_i), EC 1.1.1.100
   H(+) + NADPH + 3-Ketopimeloyl-[acp] methyl ester <=> NADP(+) + 3-Hydroxypimeloyl-[acp] methyl ester  (intracellular)
   Genes: Pvag_0846 or Pvag_0894 or Pvag_3686

18. 3-hydroxypimeloyl-[acp]-methyl-ester hydro-lyase (MNXR61373_i), EC 4.2.1.59
   H2O + Enoylpimeloyl-[acp] methyl ester <=> 3-Hydroxypimeloyl-[acp] methyl ester  (intracellular)
   Genes: Pvag_0213